Glycogen biosynthesis in Mucilaginibacter auburnensis

Class: Glycan biosynthesis. Proteins placed by automatic annotation (unreviewed entries).

Member: starch synthase (EC 2.4.1.21). Genes: glgA (CLV57_0611, A0A2H9VS29)
  [(1->4)-alpha-D-glucosyl](n) + ADP-alpha-D-glucose = [(1->4)-alpha-D-glucosyl](n+1) + ADP + H(+) [RHEA:18189]
Other members. Genes: glgB (CLV57_2739, A0A2H9VMQ5)
